Target: Gdap1
Organism: Mus musculus (translated from human by orthology)
Evidence: text mining, prediction, high-throughput screens or automatic expansion of pathway diagrams; not curated as such by hand
Identifier: O88741
Protein name: Ganglioside-induced differentiation-associated protein 1

Text-mined or predicted regulation:
- Transcription factors without a cited paper, each regulates transcription of Gdap1: Ctcf, E2f4, Egr1, Esr1, Ets1, Foxa1, Gata2, Mitf, Stat1, Tal1, Tfap2c [PAZAR, DoRothEA confidence D]; E2f1 [PAZAR, ReMap, DoRothEA confidence B]; Hes1, Satb1 [ReMap, DoRothEA confidence D]